Hydrogen sulfide biosynthesis in Rhizopus stolonifer

Class: Sulfur metabolism. Proteins placed by automatic annotation (unreviewed entries).

Sub-pathway: sulfite from sulfate
Step 2 of 3: adenylyl-sulfate kinase (EC 2.7.1.25). Genes: MET14 (CU098_010369, A0A367JNX2), MET3_1 (CU098_002753, A0A367KY60)
  adenosine 5'-phosphosulfate + ATP = 3'-phosphoadenylyl sulfate + ADP + H(+) [RHEA:24152]
